MapMan bin: Protein biosynthesis > ribosome biogenesis > large ribosomal subunit (LSU) > LSU processome > pre-60S ribosomal subunit nuclear assembly > regulatory GTPase (NOG1)
Species: Cardamine hirsuta
Database: MapMan bin assignment (PLAZA 5.0)
Identifier: 17.1.2.2.1.14
Parent bin: Protein biosynthesis > ribosome biogenesis > large ribosomal subunit (LSU) > LSU processome > pre-60S ribosomal subunit nuclear assembly

Genes assigned to this bin (2):
- CARHR004090
- CARHR010400
